UMP biosynthesis via salvage pathway in Rufibacter immobilis

Class: Pyrimidine metabolism. Proteins placed by automatic annotation (unreviewed entries).

Other members. Genes: EFA69_00025 (A0A3M9N750)
